Pathway: Tryptophan metabolism - Gryllotalpicola protaetiae
KEGG pathway gry00380
Organism: Gryllotalpicola protaetiae (Prokaryotes > Bacteria > Actinomycetota > Gryllotalpicola)
Derived from the reference map by orthology, which does not show that the pathway is active here.
Only part of this genome's gene assignments is listed here.
Class: Metabolism > Amino acid metabolism

## Reactions
- 3-Hydroxyanthranilate => Cinnavalininate. 2 3-Hydroxyanthranilate + 4 Oxygen <=> Cinnavalininate + 2 Superoxide + 2 Hydrogen peroxide + 2 H+ (R02670, EC 1.11.1.21). Catalysed by catalase-peroxidase: katG (D7I44_02065).
- Indole-3-acetaldehyde => Indole-3-acetate. Indole-3-acetaldehyde + NAD+ + H2O <=> Indole-3-acetate + NADH + H+ (R02678, EC 1.2.1.3). Catalysed by aldehyde dehydrogenase (NAD+): D7I44_13850.
- (Indol-3-yl)acetamide => Indole-3-acetate. (Indol-3-yl)acetamide + H2O <=> Indole-3-acetate + Ammonia (R03096, EC 3.5.1.4). Catalysed by amidase: D7I44_13010.
- 2-Oxoadipate => Glutaryl-CoA. 2-Oxoadipate + CoA + NAD+ <=> Glutaryl-CoA + CO2 + NADH + H+ (R01933, EC 1.2.1.-). Catalysed by dihydrolipoyl dehydrogenase: lpdA (D7I44_06275), lpdA (D7I44_16845).
- Acetoacetyl-CoA => Acetyl-CoA. 2 Acetyl-CoA <=> CoA + Acetoacetyl-CoA (R00238, EC 2.3.1.9). Catalysed by acetyl-CoA C-acetyltransferase: D7I44_14625.
- 5-Hydroxyindoleacetaldehyde => 5-Hydroxyindoleacetate. 5-Hydroxyindoleacetaldehyde + NAD+ + H2O <=> 5-Hydroxyindoleacetate + H+ + NADH (R04903, EC 1.2.1.3). Catalysed by aldehyde dehydrogenase (NAD+): D7I44_13850.
